Organism: Phyllostachys edulis
Source: MosobambooCyc enzyme list, placed on PMN pathways by enzyme name (computationally predicted pathway/genome database)

Steps:
1. L-phenylalanine => trans-cinnamate + ammonium (EC 4.3.1.25, 4.3.1.24)
   enzyme: phenylalanine ammonia-lyase, encoded by PH02Gene27012, PH02Gene27016, PH02Gene40450, PH02Gene30508, PH02Gene30509, PH02Gene30511, PH02Gene23137, PH02Gene23138, PH02Gene08452, PH02Gene08453, PH02Gene47460, PH02Gene27013, PH02Gene27014, PH02Gene40449
2. H+ + trans-cinnamate + dioxygen + NADPH => H2O + NADP+ + 4-coumarate (EC 1.14.13.11)
   enzyme: cinnamate 4-hydroxylase, encoded by PH02Gene04447, PH02Gene41975, PH02Gene44264, PH02Gene38832, PH02Gene03697, PH02Gene46974
3. 4-coumarate + coenzyme A + ATP => (E)-4-coumaroyl-CoA + AMP + diphosphate (EC 6.2.1.12)
   enzyme: 4-coumarate--CoA ligase, encoded by PH02Gene03593, PH02Gene20522, PH02Gene34989, PH02Gene03793, PH02Gene04832, PH02Gene10905, PH02Gene09288, PH02Gene30316, PH02Gene26838, PH02Gene00842, PH02Gene45565, PH02Gene22533, PH02Gene24626, PH02Gene31552, PH02Gene42739, PH02Gene22501, PH02Gene41322
4. (R+)-3-(4-hydroxyphenyl)lactate + (E)-4-coumaroyl-CoA => 4-coumaroyl-4'-hydroxyphenyllactate + coenzyme A (EC 2.3.1.-)
   no enzyme is linked to this step in the database
5. 4-coumaroyl-4'-hydroxyphenyllactate + a reduced [NADPH-hemoprotein reductase] + dioxygen => 4-coumaroyl-3',4'-dihydroxyphenyllactate + an oxidized [NADPH-hemoprotein reductase] + H2O (EC 1.14.14.-)
   no enzyme is linked to this step in the database
6. 4-coumaroyl-3',4'-dihydroxyphenyllactate + a reduced [NADPH-hemoprotein reductase] + dioxygen => rosmarinate + an oxidized [NADPH-hemoprotein reductase] + H2O (EC 1.14.14.-)
   no enzyme is linked to this step in the database
7. 4-coumaroyl-4'-hydroxyphenyllactate + a reduced [NADPH-hemoprotein reductase] + dioxygen => caffeoyl-4'-hydroxyphenyllactate + an oxidized [NADPH-hemoprotein reductase] + H2O (EC 1.14.14.-)
   no enzyme is linked to this step in the database
   follows step 4
8. caffeoyl-4'-hydroxyphenyllactate + a reduced [NADPH-hemoprotein reductase] + dioxygen => rosmarinate + an oxidized [NADPH-hemoprotein reductase] + H2O (EC 1.14.14.-)
   no enzyme is linked to this step in the database
9. L-tyrosine + 2-oxoglutarate <=> 3-(4-hydroxyphenyl)pyruvate + L-glutamate (EC 2.6.1.1, 2.6.1.57, 2.6.1.5, 2.6.1.27)
   enzyme: tyrosine aminotransferase, encoded by PH02Gene09041, PH02Gene48500, PH02Gene15894, PH02Gene37152, PH02Gene40604, PH02Gene13031, PH02Gene25831, PH02Gene50415, PH02Gene50925, PH02Gene43672
10. 3-(4-hydroxyphenyl)pyruvate + NAD(P)H + H+ => (R+)-3-(4-hydroxyphenyl)lactate + NAD(P)+ (EC 1.1.1.237)
   enzyme: (R+)-3-(4-hydroxyphenyl)lactate:NADP+ oxidoreductase, encoded by PH02Gene22142, PH02Gene50582, PH02Gene50937, PH02Gene10836

Genes (51): PH02Gene27012, PH02Gene27016, PH02Gene40450, PH02Gene30508, PH02Gene30509, PH02Gene30511, PH02Gene23137, PH02Gene23138, PH02Gene08452, PH02Gene08453, PH02Gene47460, PH02Gene27013, PH02Gene27014, PH02Gene40449, PH02Gene04447, PH02Gene41975, PH02Gene44264, PH02Gene38832, PH02Gene03697, PH02Gene46974, PH02Gene03593, PH02Gene20522, PH02Gene34989, PH02Gene03793, PH02Gene04832, PH02Gene10905, PH02Gene09288, PH02Gene30316, PH02Gene26838, PH02Gene00842, PH02Gene45565, PH02Gene22533, PH02Gene24626, PH02Gene31552, PH02Gene42739, PH02Gene22501, PH02Gene41322, PH02Gene09041, PH02Gene48500, PH02Gene15894, PH02Gene37152, PH02Gene40604, PH02Gene13031, PH02Gene25831, PH02Gene50415, PH02Gene50925, PH02Gene43672, PH02Gene22142, PH02Gene50582, PH02Gene50937, PH02Gene10836

This is the pathway rosmarinic acid biosynthesis I

Identifier: PWY-5048
Pathway class: Rosmarinate Biosynthesis
Part of: superpathway of rosmarinic acid biosynthesis
Linked pathways: L-tyrosine -> rosmarinic acid biosynthesis II -> L-tyrosine biosynthesis II
Expected taxonomic range: Tracheophyta
Expected taxonomic range: Tracheophyta
References: PMID 12482446, 12721853, 16133208, 11943155, 5484678, 15284489

Summary (from the reference record of this pathway):
General background: Rosmarinic acid (RA) is an ester of caffeic acid and 3,4-dihydrophenyllactic acid and is widely spread in species of the Lamiaceae and Boraginaceae [PMID 12482446] but also occurs in lower plants such as ferns and hornworts [PMID 12721853]. Beside rosmarinic acid its 3'-O-β-glucoside (rosmarinic acid 3'-O-β-glucoside) has been identified in the hornwort Anthoceros agrestis [PMID 16133208] accumulating up to 1% of the cell dry weight. Other rosmarinic acid derivatives of biological importance are lithospermic acid, a conjugate of rosmarinic acid and caffeic acid, and lithospermic acid B a dimer of rosmarinic acid [PMID 12482446]. The biosynthesis of rosmarinic acid has been extensively studied for two reasons. Rosmarinic acid has been shown to be a useful compound with regard to medicine virtue and as food additive. In addition, RA is considered as a preformed, constitutively accumulated compound involved in the defense against microbes. The other reason was the challenge to unravel the interesting biosynthesis consisting of two parallel biosynthetic pathways that have to be regulated in a coordinated manner [PMID 11943155]. About the pathway: The first report about the biosynthetic route of rosmarinic acid was published in 1970 [PMID 5484678] demonstrating the involvement of two aromatic amino acids, L-tyrosine and L-phenylalanine in the biogenesis of rosmarinate. Since then the entire pathway has been elucidated, mostly in Coleus blumei (syn. Solenostemon scutellarioides - Lamiaceae family) including most of the involved enzymatic steps. Coumaroyl-CoA is one of the essential components being used for the assembly of rosmarinic acid. It is derived from L-phenylalanine in three well characterized enzymatic steps in plants catalyzed by L-phenylalanine-ammonia-lyase (PAL), cinnamic acid 4-hydroxylase (C4H) and 4-coumaric acid-CoA ligase (4CL) (compare phenylpropanoid biosynthesis, initial reactions). Some of those enzymes have been purified from lower plants like hornworts as well [PMID 12721853] indicating that the general biosynthetic route of rosmarinic acid seems to be identical in higher and lower plants. The other metabolic branch contributing to the biosynthesis of RA originates from L-tyrosine resulting in the formation of 4-hydroxyphenyllactate (4HPL). The two moieties of the parallel pathways are connected by rosmarinic acid synthase (RAS) catalyzing a transesterification reaction. The RAS accepted caffeoyl-CoA and 3,4-dihydroxyphenyllactic acid (DHPL) resulting in the formation of rosmarinic acid. It should be noted that only the R(+)-stereoisomer of 3,4-dihydroxyphenyllactic acid is accepted by the RAS. On the other side 4-coumaroyl-CoA and either DHPL or its monohydroxylated isomer, 4-hydroxyphenyllactic acid (pHPL) was converted to their corresponding coumaroyl-hydroxyphenyllactates. The enzymatic capability of RAS and the precedent enzyme hydroxypuruvate reductase [PMID 15284489] to accept different substrates (mono- or dihydroxylated forms of phenyllactates/phenylacetates) prompted the proposition for a potential second biosynthetic route for RA (rosmarinic acid biosynthesis II). The last steps in this pathway are catalyzed by two cytochrome P450 dependent monooxygenases introducing hydroxyl groups to the 3- and 3'-position of 4-coumaroyl-4'-hydroxyphenyllactate [PMID 11943155]. Whereas the 3-hydroxylation of this hydroxycinnamic acid ester has been established the 3'-hydroxylation has yet to be fully characterized.
